# Carbohydrate metabolism > nucleotide sugar biosynthesis > UDP-D-glucuronic acid biosynthesis > myo-inositol oxidation pathway (MIOP) > multifunctional UDP-monosaccharide pyrophosphorylase

Organism: Oryza sativa Kitaake
Source: MapMan bin assignment (PLAZA 5.0)

Genes assigned to this bin (1):
- OsKitaake06g270900

Identifier: 3.13.3.2.3
Parent bin: Carbohydrate metabolism > nucleotide sugar biosynthesis > UDP-D-glucuronic acid biosynthesis > myo-inositol oxidation pathway (MIOP)
